Pathway: D-Amino acid metabolism - Flavobacterium faecale
KEGG pathway ffa00470
Organism: Flavobacterium faecale (Prokaryotes > Bacteria > Bacteroidota > Flavobacterium)
Genes are placed on KEGG's reference pathway by orthology. The organism may not use every step.
Class: Metabolism > Metabolism of other amino acids

Reactions
* 2,5-Dioxopentanoate => 2-Oxoglutarate. 2,5-Dioxopentanoate + NADP+ + H2O <=> 2-Oxoglutarate + NADPH + H+ (R00264, EC 1.2.1.26). Catalysed by 2,5-dioxopentanoate dehydrogenase: FFWV33_05270.
* L-Alanine <=> D-Alanine (R00401, EC 5.1.1.1). Catalysed by alanine racemase: FFWV33_12845; Alr-MurF fusion protein: FFWV33_02820.
* D-Alanine => D-Alanyl-D-alanine. ATP + 2 D-Alanine <=> ADP + Orthophosphate + D-Alanyl-D-alanine (R01150, EC 6.3.2.4). Catalysed by D-alanine-D-alanine ligase: FFWV33_11420.
* L-Aspartate <=> D-Aspartate (R00491, EC 5.1.1.13). Catalysed by aspartate racemase: FFWV33_03975.
* D-Glutamine => D-Glutamate. D-Glutamine + H2O <=> D-Glutamate + Ammonia (R01579, EC 3.5.1.2). Catalysed by glutaminase: FFWV33_02165.
* D-Glutamate => UDP-N-acetylmuramoyl-L-alanyl-D-glutamate. ATP + UDP-N-acetylmuramoyl-L-alanine + D-Glutamate <=> ADP + Orthophosphate + UDP-N-acetylmuramoyl-L-alanyl-D-glutamate (R02783, EC 6.3.2.9). Catalysed by UDP-N-acetylmuramoylalanine--D-glutamate ligase: FFWV33_01080.
* N-Acetyl-D-glutamate <=> N-Acetyl-L-glutamate (R13097, EC 5.1.1.25). Catalysed by L-Ala-D/L-Glu epimerase / N-acetyl-D-glutamate racemase: FFWV33_09205.
* L-Glutamate <=> D-Glutamate (R00260, EC 5.1.1.3). Catalysed by glutamate racemase: FFWV33_01665.
* L-Ornithine <=> D-Ornithine (R00672, EC 5.1.1.12). Catalysed by ornithine racemase: FFWV33_12840.
* LL-2,6-Diaminoheptanedioate <=> meso-2,6-Diaminoheptanedioate (R02735, EC 5.1.1.7). Catalysed by diaminopimelate epimerase: FFWV33_00045.
* meso-2,6-Diaminoheptanedioate => L-Lysine. meso-2,6-Diaminoheptanedioate <=> L-Lysine + CO2 (R00451, EC 4.1.1.20). Catalysed by diaminopimelate decarboxylase: FFWV33_11360.
